Pathway: Valine, leucine and isoleucine degradation - Metallumcola ferriviriculae
KEGG pathway dbc00280
Organism: Metallumcola ferriviriculae (Prokaryotes > Bacteria > Clostridia > Metallumcola)
Genes are placed on KEGG's reference pathway by orthology. The organism may not use every step.
Only part of this genome's gene assignments is listed here.
Class: Metabolism > Amino acid metabolism

## Reactions
* L-Leucine <=> 4-Methyl-2-oxopentanoate. L-Leucine + 2-Oxoglutarate <=> 4-Methyl-2-oxopentanoate + L-Glutamate (R01090, EC 2.6.1.42). Catalysed by branched-chain amino acid aminotransferase: ilvE (MFMK1_000031).
* Enzyme N6-(dihydrolipoyl)lysine => Enzyme N6-(lipoyl)lysine. Enzyme N6-(dihydrolipoyl)lysine + NAD+ <=> Enzyme N6-(lipoyl)lysine + NADH + H+ (R07618, EC 1.8.1.4). Catalysed by dihydrolipoyl dehydrogenase: lpdA (MFMK1_001805).
* (S)-3-Hydroxy-3-methylglutaryl-CoA => Acetoacetate. (S)-3-Hydroxy-3-methylglutaryl-CoA <=> Acetyl-CoA + Acetoacetate (R01360, EC 4.1.3.4). Catalysed by hydroxymethylglutaryl-CoA lyase: MFMK1_001692, MFMK1_001693.
* (R)-Methylmalonyl-CoA <=> Succinyl-CoA (R00833, EC 5.4.99.2). Catalysed by methylmalonyl-CoA mutase, N-terminal domain: MFMK1_002304; methylmalonyl-CoA mutase, C-terminal domain: MFMK1_002659.
* L-Leucine <=> 4-Methyl-2-oxopentanoate. L-Leucine + H2O + NAD+ <=> 4-Methyl-2-oxopentanoate + Ammonia + NADH + H+ (R01088, EC 1.4.1.9). Catalysed by leucine dehydrogenase: MFMK1_001174.
* 2-Methylacetoacetyl-CoA => Propanoyl-CoA + Acetyl-CoA. Propanoyl-CoA + Acetyl-CoA <=> CoA + 2-Methylacetoacetyl-CoA (R00927, EC 2.3.1.16). Catalysed by acetyl-CoA acyltransferase: MFMK1_001231.
* Acetyl-CoA <=> Acetoacetyl-CoA. 2 Acetyl-CoA <=> CoA + Acetoacetyl-CoA (R00238, EC 2.3.1.16, 2.3.1.9). Catalysed by acetyl-CoA C-acetyltransferase: MFMK1_002126; acetyl-CoA acyltransferase: MFMK1_001231.
* L-Valine <=> 3-Methyl-2-oxobutanoic acid. L-Valine + 2-Oxoglutarate <=> 3-Methyl-2-oxobutanoic acid + L-Glutamate (R01214, EC 2.6.1.42). Catalysed by branched-chain amino acid aminotransferase: ilvE.
* L-Valine <=> 3-Methyl-2-oxobutanoic acid. L-Valine + H2O + NAD+ <=> 3-Methyl-2-oxobutanoic acid + Ammonia + NADH + H+ (R01434, EC 1.4.1.9). Catalysed by leucine dehydrogenase: MFMK1_001174.
* L-Isoleucine <=> (S)-3-Methyl-2-oxopentanoic acid. L-Isoleucine + 2-Oxoglutarate <=> (S)-3-Methyl-2-oxopentanoic acid + L-Glutamate (R02199, EC 2.6.1.42). Catalysed by branched-chain amino acid aminotransferase: ilvE.
* L-3-Aminoisobutanoate <=> (S)-Methylmalonate semialdehyde. L-3-Aminoisobutanoate + 2-Oxoglutarate <=> (S)-Methylmalonate semialdehyde + L-Glutamate (R04188, EC 2.6.1.22). Catalysed by 4-aminobutyrate aminotransferase / (S)-3-amino-2-methylpropionate transaminase / 5-aminovalerate transaminase: gabT (MFMK1_002751).
